L-leucine biosynthesis in Theobroma umbraticum

Class: Amino-acid biosynthesis. Proteins placed by automatic annotation (unreviewed entries).

Sub-pathway: L-leucine from 3-methyl-2-oxobutanoate
Step 1 of 4: 2-isopropylmalate synthase (EC 2.3.3.13). Genes: LOC110421865 (A0A6J1AW68)
  3-methyl-2-oxobutanoate + acetyl-CoA + H2O = (2S)-2-isopropylmalate + CoA + H(+) [RHEA:21524]
Step 3 of 4: 3-isopropylmalate dehydrogenase (EC 1.1.1.85). Genes: LOC110427375 (A0A6J1BJU7)
  (2R,3S)-3-isopropylmalate + NAD(+) = 4-methyl-2-oxopentanoate + CO2 + NADH [RHEA:32271]

Not placed at a step:
Other members. Genes: LOC110421042 (A0A6J1AT59), LOC110421043 (A0A6J1ATD7)
